Aminobenzoate degradation - Legionella clemsonensis
KEGG pathway lcd00627
Organism: Legionella clemsonensis (Prokaryotes > Bacteria > other Gammaproteobacteria > Legionella)
Genes are placed on KEGG's reference pathway by orthology. The organism may not use every step.
Class: Metabolism > Xenobiotics biodegradation and metabolism

[Reactions]
- Benzoyl phosphate => Benzoate. Benzoyl phosphate + H2O <=> Benzoate + Orthophosphate (R01421, EC 3.6.1.7). Catalysed by acylphosphatase: acyP (clem_06110).
- Phenol => 4-Hydroxybenzoate. 4-Hydroxybenzoate <=> Phenol + CO2 (R01238, EC 4.1.1.61). Catalysed by flavin prenyltransferase: ubiX_1 (clem_03000), ubiX_2 (clem_04700).
